Organism: Paenibacillus amylolyticus. Proteins placed by automatic annotation (unreviewed entries).

Sub-pathway: D-ribose 5-phosphate from D-ribulose 5-phosphate (non-oxidative stage)
Step 1 of 1: ribose-5-phosphate isomerase (EC 5.3.1.6). Genes: rpiA (EC604_11885, A0A5M9WSH7)
  aldehydo-D-ribose 5-phosphate = D-ribulose 5-phosphate [RHEA:14657]

Sub-pathway: D-glyceraldehyde 3-phosphate and beta-D-fructose 6-phosphate from D-ribose 5-phosphate and D-xylulose 5-phosphate (non-oxidative stage)
Step 2 of 3: transaldolase (EC 2.2.1.2). Genes: fsa (EC604_19670, A0A5M9WWR6)
  D-sedoheptulose 7-phosphate + D-glyceraldehyde 3-phosphate = D-erythrose 4-phosphate + beta-D-fructose 6-phosphate [RHEA:17053]

Sub-pathway: D-ribulose 5-phosphate from D-glucose 6-phosphate (oxidative stage)
Step 1 of 3: glucose-6-phosphate dehydrogenase (NADP(+)) (EC 1.1.1.49); glucose-6-phosphate dehydrogenase [NAD(P)(+)] (EC 1.1.1.363). Genes: zwf (EC604_13875, A0A5M9WTE9), zwf (EC604_13940, A0A5M9WTH3), zwf (EC604_19675, A0A5M9WX18)
  D-glucose 6-phosphate + NADP(+) = 6-phospho-D-glucono-1,5-lactone + NADPH + H(+) [RHEA:15841]
Step 3 of 3: phosphogluconate dehydrogenase (NADP(+)-dependent, decarboxylating) (EC 1.1.1.44). Genes: gndA (EC604_01235, A0A5M9WK32), gndA (EC604_19665, A0A5M9WWN1)
  6-phospho-D-gluconate + NADP(+) = D-ribulose 5-phosphate + CO2 + NADPH [RHEA:10116]

Pathway: pentose phosphate pathway (carbohydrate degradation) in Paenibacillus amylolyticus.
